A KEGG organism pathway
Organism: Rhodobacter xanthinilyticus (Prokaryotes > Bacteria > Alphaproteobacteria > Rhodobacter)
Projected from a reference pathway through KEGG orthologs, so not all of it need apply to this organism.

Interactions and regulation (reference wiring, genes placed by orthology):
- Key: -> activation, -| inhibition, => induced expression, =| repressed expression, --- binding, -+- dissociation, ..> indirect effect, -/- lost interaction, ... state change.
- LPB142_13995 [MMAB] -> Cob(II)alamin (binding/association)
- Cobamide coenzyme -> LPB142_06240 [MUT]
- Cobamide coenzyme --- LPB142_03110 [MMAA]
- LPB142_03110 [MMAA] --- LPB142_06240 [MUT]

Genes:
- LPB142_13995: ATP:cob(I)alamin adenosyltransferase [K00798; EC 2.5.1.17]
- LPB142_03110: ATPase/protein kinase [K07588; EC 3.6.5.-]
- LPB142_06240: methylmalonyl-CoA mutase [K01847; EC 5.4.99.2]
- LPB142_06820: methionine synthase I [K00548; EC 2.1.1.13]
- LPB142_10105: methyltetrahydrofolate--corrinoid methyltransferase [K00548; EC 2.1.1.13]

Name of this pathway: Cobalamin transport and metabolism - Rhodobacter xanthinilyticus
KEGG pathway rhp04980
Class: Organismal Systems > Digestive system
